Coenzyme A biosynthesis in Actinomyces howellii

Class: Cofactor biosynthesis. Proteins placed by automatic annotation (unreviewed entries).

Sub-pathway: CoA from (R)-pantothenate
Step 1 of 5: pantothenate kinase (EC 2.7.1.33). Genes: coaA_1 (NCTC11636_01080, A0A448HGA7)
  (R)-pantothenate + ATP = (R)-4'-phosphopantothenate + ADP + H(+) [RHEA:16373]
Step 3 of 5: phosphopantothenoylcysteine decarboxylase (EC 4.1.1.36); phosphopantothenate--cysteine ligase (CTP) (EC 6.3.2.5). Genes: coaBC (NCTC11636_00323, A0A3S5EGW3)
  N-[(R)-4-phosphopantothenoyl]-L-cysteine + H(+) = (R)-4'-phosphopantetheine + CO2 [RHEA:16793]
  (R)-4'-phosphopantothenate + L-cysteine + CTP = N-[(R)-4-phosphopantothenoyl]-L-cysteine + CMP + diphosphate + H(+) [RHEA:19397]
Step 4 of 5: pantetheine-phosphate adenylyltransferase (EC 2.7.7.3). Genes: coaD (NCTC11636_00105, A0A3S4V2Z4)
  (R)-4'-phosphopantetheine + ATP + H(+) = 3'-dephospho-CoA + diphosphate [RHEA:19801]
Step 5 of 5: dephospho-CoA kinase (EC 2.7.1.24). Genes: coaE (NCTC11636_00442, A0A3S4T8K7)
  3'-dephospho-CoA + ATP = ADP + CoA + H(+) [RHEA:18245]
